# Taurine and hypotaurine metabolism - Denitrificimonas caeni
KEGG pathway dce00430
Organism: Denitrificimonas caeni (Prokaryotes > Bacteria > other Gammaproteobacteria > Denitrificimonas)
Genes are placed on KEGG's reference pathway by orthology. The organism may not use every step.
Class: Metabolism > Metabolism of other amino acids

[Phosphate acetyltransferase-acetate kinase pathway, acetyl-CoA => acetate (module M00579, complete in this genome)]
1) Acetyl-CoA <=> Acetyl phosphate. Acetyl-CoA + Orthophosphate <=> CoA + Acetyl phosphate (R00230, EC 2.3.1.8). Catalysed by phosphate acetyltransferase: pta (O6P33_04240).
2) Acetyl phosphate <=> Acetate. ATP + Acetate <=> ADP + Acetyl phosphate (R00315, EC 2.7.2.1). Catalysed by acetate kinase: O6P33_04245.

[Further reactions]
L-Cysteate => Taurine. L-Cysteate <=> Taurine + CO2 (R01682, EC 4.1.1.15). Catalysed by glutamate decarboxylase: O6P33_02525.
Taurine => 5-L-Glutamyl-taurine. (5-L-Glutamyl)-peptide + Taurine <=> Peptide + 5-L-Glutamyl-taurine (R01687, EC 2.3.2.2). Catalysed by gamma-glutamyltranspeptidase / glutathione hydrolase: ggt (O6P33_02385).
3-Sulfino-L-alanine => Hypotaurine. 3-Sulfino-L-alanine <=> Hypotaurine + CO2 (R02466, EC 4.1.1.15). Catalysed by glutamate decarboxylase: O6P33_02525.

[Modules complete in this genome]
Phosphate acetyltransferase-acetate kinase pathway, acetyl-CoA => acetate (M00579)
